Organism: Serinicoccus chungangensis. Proteins placed by automatic annotation (unreviewed entries).

Sub-pathway: L-leucine from 3-methyl-2-oxobutanoate
Step 1 of 4: 2-isopropylmalate synthase (EC 2.3.3.13). Genes: leuA (AVL62_05385, A0A0W8I8J7)
  3-methyl-2-oxobutanoate + acetyl-CoA + H2O = (2S)-2-isopropylmalate + CoA + H(+) [RHEA:21524]
Step 2 of 4: 3-isopropylmalate dehydratase (EC 4.2.1.33). Genes: leuD (AVL62_05375, A0A0W8I8J9), leuC (AVL62_05370, A0A0W8I8K0)
  (2R,3S)-3-isopropylmalate = (2S)-2-isopropylmalate [RHEA:32287]
Step 4 of 4: branched-chain-amino-acid transaminase (EC 2.6.1.42). Genes: AVL62_04965 (A0A0W8I8D4)
  L-isoleucine + 2-oxoglutarate = (S)-3-methyl-2-oxopentanoate + L-glutamate [RHEA:24801]
  L-valine + 2-oxoglutarate = 3-methyl-2-oxobutanoate + L-glutamate [RHEA:24813]
  L-leucine + 2-oxoglutarate = 4-methyl-2-oxopentanoate + L-glutamate [RHEA:18321]

Pathway: L-leucine biosynthesis (amino-acid biosynthesis) in Serinicoccus chungangensis.
